One subsystem of 485880.11 (emmamglass/ProbioticsAndWomensHealth), a genome-scale metabolic model of Pseudomonas kurunegalensis: 9 reactions and 10 genes.
The model file names no subsystems; reactions are grouped by the subsystem or pathway that their identifiers have in BiGG, VMH, KEGG or MetaCyc, so a group may be only a fragment of its pathway.
The model names genes by KEGG entries, such as cnc:CNE_BB1p05400. These are probably homologs, not this organism's own genes.

reaction | equation | compartment | EC | gene rule | PMID
D-Glucuronolactone:NAD+ oxidoreductase | Glucurone + 2 H2O + NAD <-> D-Glucarate + NADH + 3 H+ | cytosol | 1.2.1.3 | cnc:CNE_BB1p05400 or ppg:PputGB1_5310 or bxe:Bxe_A0172 | -
D-Glucarate hydro-lyase | D-Glucarate <-> H2O + 5-Dehydro-4-deoxy-D-glucarate | cytosol | 4.2.1.40 | ppx:T1E_0686 | -
5-Dehydro-4-deoxy-D-glucarate hydro-lyase (decarboxylating) | 5-Dehydro-4-deoxy-D-glucarate + H+ -> H2O + CO2 + 2,5-Dioxopentanoate | cytosol | 4.2.1.41 | ppun:PP4_22280 | -
D-glucarate hydro-lyase | D-Glucarate <-> 2-Dehydro-3-deoxy-D-glucarate + H2O | cytosol | 4.2.1.40 | ppx:T1E_0686 | -
L-Gulono-1,4-lactone lactonohydrolase | L-Gulonolactone + H2O <-> Gulonate + H+ | cytosol | 3.1.1.17, 3.1.1.25 | actw:F7P10_22685 | -
L-Galactose:Nad+ 1-Oxidoreductase | L-Galactose + NAD <-> L-Galactono-1,4-lactone + NADH + H+ | cytosol | 1.1.1.122, 1.1.1.316 | ppsc:EHS13_09070 | -
L-Arabinono-1,4-lactone lactonohydrolase | L-Arabinono-1,4-lactone + H2O <-> L-Arabinonate + H+ | cytosol | 3.1.1.15 | ppx:T1E_2062 | -
L-Arabinonate hydro-lyase | L-Arabinonate -> 2-Dehydro-3-deoxy-L-pentonate + H2O | cytosol | 4.2.1.25 | ppw:PputW619_1995 | -
D-galactarate hydro-lyase | D-Mucic acid -> 5-Dehydro-4-deoxy-D-glucarate + H2O | cytosol | 4.2.1.42 | ppi:YSA_09612 | -

Subsystem: Ascorbate and aldarate metabolism